Xylan degradation in Cellulomonas terrae

Class: Glycan degradation. Proteins placed by automatic annotation (unreviewed entries).

Other members. Genes: CTE05_28350 (A0A511JMT7)
